# Neuroactive ligand-receptor interaction - Daktulosphaira vitifoliae (grape phylloxera)
KEGG pathway dvt04080
Organism: Daktulosphaira vitifoliae (grape phylloxera) (Eukaryotes > Animals > Insects > other Insecta)
Derived from the reference map by orthology, which does not show that the pathway is active here.
Class: Environmental Information Processing > Signaling molecules and interaction

## Interactions and regulation (reference wiring, genes placed by orthology)
  Key: -> activation, -| inhibition, => induced expression, =| repressed expression, --- binding, -+- dissociation, ..> indirect effect, -/- lost interaction, ... state change.
  Acetylcholine -> mAChR-B/mAChR-A/126901521 [CHRM3]
  L-Adrenaline/L-Noradrenaline -> 126901623 [ADRA1A]
  Dopamine -> Dop2R/Dop1R2/126903082 [DRD1]
  Calcitonin -> 126901264 [CALCRL]/126908640 [CALCRL]
  126906360 [LYPD6B] -> 126901267 [CHRNA5]/126907480 [CHRNA7]
  N-Acetylaspartylglutamate -> Nmdar2/126900360 [GRIN1]
  4-Aminobutanoate -> Rdl/126902429 [GABRB]
  Acetylcholine -> 126901267 [CHRNA5]/126907480 [CHRNA7]
  Serotonin -> 126904503 [HTR1]/126901338 [HTR4]/126894953 [HTR7]
  L-Glutamate -> Nmdar2/126903618 [GRIA3]/126900360 [GRIN1]
  L-Aspartate -> Nmdar2/126903618 [GRIA3]/126900360 [GRIN1]
  L-Cysteate -> Nmdar2/126903618 [GRIA3]/126900360 [GRIN1]
  L-Homocysteic acid -> Nmdar2/126903618 [GRIA3]/126900360 [GRIN1]
  Gpa2/Gpb5 -> 126899027 [TSHR]/126907084 [TSHR]
  Bombesin -> 126895371 [BRS3]/126896385 [BRS3]
  Porphyrin -> 126901938 [TSPO]
  Adenosine -> 126895323 [ADORA2A]
  4-Aminobutanoate -> GABA-B-R2/126893483 [GABBR]/126893855 [GABBR]
  Progesterone -> 126899544 [PGRMC1_2]
  Progesterone -> 126899544 [PGRMC1_2]

## Genes
  mAChR-B (126896033): muscarinic acetylcholine receptor M2 [K04131]
  mAChR-A (126901515): muscarinic acetylcholine receptor DM1 [K04131]
  126901521: muscarinic acetylcholine receptor DM1-like [K04131]
  126901623: octopamine receptor-like isoform X1 [K04135]
  126903082: dopamine receptor 1-like [K04144]
  Dop2R (126905893): dopamine D2-like receptor isoform X1 [K04145]
  Dop1R2 (126907673): dopamine receptor 2 [K04148]
  126904503: 5-hydroxytryptamine receptor-like [K04153]
  126901338: melanocortin receptor 5-like isoform X1 [K04160]
  126894953: 5-hydroxytryptamine receptor 1-like [K04163]
  126895371: neuropeptide CCHamide-1 receptor-like [K04170]
  126896385: neuropeptide CCHamide-2 receptor-like [K04170]
  126900569: FMRFamide receptor-like [K04284]
  126893721: pyrokinin-1 receptor-like [K05052]
  126895074: neuropeptides capa receptor-like isoform X1 [K05052]
  126901206: pyrokinin-1 receptor-like isoform X1 [K05052]
  126900668: neuropeptide SIFamide receptor-like [K08375]
  126905018: neuropeptide SIFamide receptor-like isoform X1 [K08375]
  126905545: neuropeptide SIFamide receptor-like isoform X1 [K08375]
  126908598: free fatty acid receptor 4-like [K08375]
  CCAP-R (126901242): cardioacceleratory peptide receptor [K08376]
  126906931: neuropeptide Y receptor type 5-like [K04205]
  126895272: orexin receptor type 2-like [K04239]
  126907629: QRFP-like peptide receptor isoform X1 [K04239]
  126905352: melatonin receptor type 1B-B-like [K04223]
  126900715: tachykinin-like peptides receptor 99D isoform X1 [K04224]
  TkR86C (126903020): tachykinin-like peptides receptor 86C isoform X1 [K04224]
  126906863: prolactin-releasing peptide receptor isoform X1 [K04314]
  Gpa2 (126895050): thyrostimulin alpha-2 subunit [K25483]
  Gpb5 (126894472): thyrostimulin beta-5 subunit [K25484]
  126899027: lutropin-choriogonadotropic hormone receptor-like isoform X1 [K04249]
  126907084: lutropin-choriogonadotropic hormone receptor-like [K04249]
  126895323: adenosine receptor A2b-like [K04266]
  Lgr3 (126898056): relaxin receptor 2 [K04307]
  126903183: G-protein coupled receptor GRL101-like [K04307]
  126901264: calcitonin gene-related peptide type 1 receptor-like isoform X1 [K04577]
  126908640: calcitonin gene-related peptide type 1 receptor-like [K04577]
  126895444: diuretic hormone receptor-like [K04578]
  126895446: diuretic hormone receptor-like isoform X1 [K04578]
  Pdfr (126901960): PDF receptor isoform X1 [K04579]
  126893483: gamma-aminobutyric acid type B receptor subunit 1-like isoform X5 [K04615]
  126893855: gamma-aminobutyric acid type B receptor subunit 1-like isoform X1 [K04615]
  GABA-B-R2 (126896092): gamma-aminobutyric acid type B receptor subunit 2 [K04615]
  126900360: glutamate [NMDA] receptor subunit 1-like [K05208]
  Nmdar2 (126894128): glutamate receptor ionotropic, NMDA 2B isoform X1 [K05210]
  126902429: gamma-aminobutyric acid receptor subunit beta-like isoform X1 [K05181]
  Rdl (126902431): gamma-aminobutyric acid receptor subunit beta isoform X1 [K05181]
  126906360: ly6/PLAUR domain-containing protein 6B-like [K25368]
  126901267: acetylcholine receptor subunit alpha-type acr-16-like isoform X1 [K04807]
  126907480: acetylcholine receptor subunit alpha-like 1 isoform X1 [K04809]
  126903618: glutamate receptor 1-like [K05199]
  126901938: translocator protein isoform X1 [K05770]
  126899544: membrane-associated progesterone receptor component 1-like [K17278]
